A KEGG organism pathway
Organism: Verticillium dahliae (Eukaryotes > Fungi > Ascomycetes > Sordariomycetes)
Genes are placed on KEGG's reference pathway by orthology. The organism may not use every step.

Reactions
Selenate => Adenylyl selenate. ATP + Selenate <=> Diphosphate + Adenylyl selenate (R04929, EC 2.7.7.4). Catalysed by sulfate adenylyltransferase: VDAG_02457.
Se-Methyl-L-selenocysteine => Methaneselenol. Se-Methyl-L-selenocysteine + H2O <=> Pyruvate + Ammonia + Methaneselenol (R09366, EC 4.4.1.1). Catalysed by cystathionine gamma-lyase: VDAG_03307.
L-Selenocysteine => L-Selenocystathionine. O-Phosphorylhomoserine + L-Selenocysteine <=> L-Selenocystathionine + Orthophosphate (R04944, EC 2.5.1.48). Catalysed by cystathionine gamma-synthase: VDAG_04090, VDAG_09420.
Selenohomocysteine => L-Selenomethionine. Selenohomocysteine + 5-Methyltetrahydropteroyltri-L-glutamate <=> L-Selenomethionine + Tetrahydropteroyltri-L-glutamate (R09365, EC 2.1.1.14). Catalysed by 5-methyltetrahydropteroyltriglutamate--homocysteine methyltransferase: VDAG_03073.
L-Selenomethionine => Methaneselenol. L-Selenomethionine + H2O <=> Methaneselenol + Ammonia + 2-Oxobutanoate (R04770, EC 4.4.1.1). Catalysed by cystathionine gamma-lyase: VDAG_03307.
L-Selenomethionine => Selenomethionyl-tRNA(Met). ATP + L-Selenomethionine + tRNA(Met) <=> AMP + Diphosphate + Selenomethionyl-tRNA(Met) (R04773, EC 6.1.1.10). Catalysed by methionyl-tRNA synthetase: VDAG_09740, VDAG_09972.
L-Selenocysteine => L-Selenocystathionine. O-Succinyl-L-homoserine + L-Selenocysteine <=> L-Selenocystathionine + Succinate (R04946, EC 2.5.1.48). Catalysed by cystathionine gamma-synthase: VDAG_04090, VDAG_09420.
Selenite => Hydrogen selenide. Hydrogen selenide + 3 NADP+ + 3 H2O <=> Selenite + 3 NADPH + 5 H+ (R03596, EC 1.8.1.9). Catalysed by thioredoxin reductase (NADPH): VDAG_06827.
Methylselenic acid => Methaneselenol. 2 NADPH + 2 H+ + Methylselenic acid <=> 2 NADP+ + 2 H2O + Methaneselenol (R09372, EC 1.8.1.9). Catalysed by thioredoxin reductase (NADPH): VDAG_06827.

This pathway is Selenocompound metabolism - Verticillium dahliae.
KEGG pathway vda00450
Class: Metabolism > Metabolism of other amino acids
